AMP biosynthesis via de novo pathway in Anaerolinea thermophila UNI-1

Class: Purine metabolism. Proteins placed by automatic annotation (unreviewed entries).

Sub-pathway: AMP from IMP
Step 1 of 2: adenylosuccinate synthase (EC 6.3.4.4). Genes: purA (ANT_28910, E8N1X0)
  IMP + L-aspartate + GTP = N(6)-(1,2-dicarboxyethyl)-AMP + GDP + phosphate + 2 H(+) [RHEA:15753]
Step 2 of 2: adenylosuccinate lyase (EC 4.3.2.2). Genes: purB (ANT_15170, E8N531)
  N(6)-(1,2-dicarboxyethyl)-AMP = fumarate + AMP [RHEA:16853]
  (2S)-2-[5-amino-1-(5-phospho-beta-D-ribosyl)imidazole-4-carboxamido]succinate = 5-amino-1-(5-phospho-beta-D-ribosyl)imidazole-4-carboxamide + fumarate [RHEA:23920]
